Organism: Arabidopsis thaliana
Source: MapMan bin assignment (Mercator4 X4, Ensembl Plants 39)

Genes assigned to this bin (1):
- rpl20 (ribosomal protein L20)

MapMan bin: Protein biosynthesis > organelle translation machineries > plastidial ribosome > large subunit proteome > psRPL20 component
Identifier: 17.6.2.1.18
Parent bin: Protein biosynthesis > organelle translation machineries > plastidial ribosome > large subunit proteome
